RNA processing > organelle machinery > pre-mRNA splicing > plastidial RNA splicing > group-II intron splicing > CRS2-CAF splicing factor complexes
Citrus clementina, MapMan bin assignment (PLAZA 5.0)

Identifier: 16.11.4.1.1.9
Parent bin: RNA processing > organelle machinery > pre-mRNA splicing > plastidial RNA splicing > group-II intron splicing
Child terms with annotated genes: RNA processing > organelle machinery > pre-mRNA splicing > plastidial RNA splicing > group-II intron splicing > CRS2-CAF splicing factor complexes > component CRS2 (1); RNA processing > organelle machinery > pre-mRNA splicing > plastidial RNA splicing > group-II intron splicing > CRS2-CAF splicing factor complexes > component CAF (2)

RNA processing > organelle machinery > pre-mRNA splicing > plastidial RNA splicing > group-II intron splicing > CRS2-CAF splicing factor complexes > component CRS2 (1):
- LOC18039446 (chloroplastic group IIB intron splicing facilitator CRS2-A, chloroplastic)

RNA processing > organelle machinery > pre-mRNA splicing > plastidial RNA splicing > group-II intron splicing > CRS2-CAF splicing factor complexes > component CAF (2):
LOC18043357, LOC18055948
